Entner-Doudoroff pathway II (non-phosphorylative) in Scytosiphon promiscuus
Subsystem of fwgem Scytosiphon promiscuus MALE, a genome-scale metabolic model of Scytosiphon promiscuus. It holds 3 reactions and 11 genes.

1. 2-Phospho-D-glycerate hydro-lyase
   2-phospho-D-glycerate <=> phosphoenolpyruvate + H2O  (cytosol)
   Genes: (S_promiscuus_M_contig13_2275_1) or (S_promiscuus_M_contig4_12123_1) or (S_promiscuus_M_contig14_2866_1)

2. ATP:pyruvate O2-phosphotransferase
   H+ + phosphoenolpyruvate + ADP => pyruvate + ATP  (cytosol)
   Genes: (S_promiscuus_M_contig14_2867_1) or (S_promiscuus_M_contig5_14930_1) or (S_promiscuus_M_contig3_9101_1) or (S_promiscuus_M_contig42_13280_1)

3. D-Glucono-1,5-lactone lactonohydrolase
   D-glucono-1,5-lactone + H2O => H+ + D-gluconate  (cytosol)
   Genes: (S_promiscuus_M_contig45_13736_1) or (S_promiscuus_M_contig1_715_1) or (S_promiscuus_M_contig28_8349_1) or (S_promiscuus_M_contig26_7700_1)